Pathway: EGFR tyrosine kinase inhibitor resistance - Pongo abelii (Sumatran orangutan)
KEGG pathway pon01521
Organism: Pongo abelii (Sumatran orangutan) (Eukaryotes > Animals > Mammals > Primates)
Derived from the reference map by orthology, which does not show that the pathway is active here.
Class: Human Diseases > Drug resistance: antineoplastic

Interactions and regulation (reference wiring, genes placed by orthology):
* Key: -> activation, -| inhibition, => induced expression, =| repressed expression, --- binding, -+- dissociation, ..> indirect effect, -/- lost interaction, ... state change.
* EGF -> EGFR; the complex of ERBB2 + EGFR; the complex of EGFR + ERBB3
* the complex of ERBB2 + EGFR -> JAK1/JAK2; SRC; GAB1; PLCG1/PLCG2; SHC1 group (SHC1, SHC4, SHC3, SHC2)
* SRC -> STAT3 (phosphorylation)
* JAK1/JAK2 -> STAT3 (phosphorylation)
* STAT3 --- STAT3
* GAB1 -> PIK3CB group (PIK3CB, PIK3CG, PIK3CA, PIK3CD, PIK3R1, PIK3R3, PIK3R2, PIK3R5)
* PIK3CB group -> Phosphatidylinositol-3,4,5-trisphosphate
* Phosphatidylinositol-3,4,5-trisphosphate -> AKT1/AKT3/AKT2
* AKT1/AKT3/AKT2 -> MTOR (phosphorylation)
* AKT1/AKT3/AKT2 -| BAD; GSK3B; FOXO3 (phosphorylation)
* FOXO3 => BCL2L11
* MTOR -> RPS6KB1/RPS6KB2/100462008 [RPS6KB] (phosphorylation)
* MTOR -| EIF4EBP1 (phosphorylation)
* RPS6KB1/RPS6KB2/100462008 [RPS6KB] -> RPS6/100451260 [RP-S6e]
* EIF4EBP1 -| EIF4E2/EIF4E/EIF4E1B
* SHC1 group -> GRB2
* GRB2 -> SOS2/SOS1
* SOS2/SOS1 -> HRAS/KRAS/NRAS
* HRAS/KRAS/NRAS -> BRAF/RAF1/ARAF
* BRAF/RAF1/ARAF -> MAP2K1/MAP2K2 (phosphorylation)
* MAP2K1/MAP2K2 -> MAPK1/MAPK3 (phosphorylation)
* MAPK1/MAPK3 -| BCL2L11 (phosphorylation)
* BCL2L11 -> BAX
* BCL2L11 -| BCL2L1; BCL2
* BCL2L1 -| BAX
* BCL2 -| BAX
* PLCG1/PLCG2 -> Diacylglycerol
* Diacylglycerol -> PRKCA/PRKCB/PRKCG
* PRKCA/PRKCB/PRKCG -> BRAF/RAF1/ARAF (indirect effect)
* EGFR -> JAK1/JAK2; SRC; GAB1; PLCG1/PLCG2; SHC1 group
* the complex of EGFR + ERBB3 -> JAK1/JAK2; SRC; GAB1; PLCG1/PLCG2; SHC1 group
* TGFA -> EGFR; the complex of ERBB2 + EGFR; the complex of EGFR + ERBB3
* Gefitinib (JP19/USAN/INN) -| EGFR (missing interaction)
* Erlotinib (INN) -| EGFR (missing interaction)
* NRG1/NRG2 -> the complex of EGFR + ERBB3; the complex of ERBB3 + ERBB2
* the complex of ERBB3 + ERBB2 -> JAK1/JAK2; SRC; GAB1; PLCG1/PLCG2; SHC1 group
* PTEN -| Phosphatidylinositol-3,4,5-trisphosphate (missing interaction)
* HGF -> the complex of MET + ERBB3; MET
* MET -> ERBB3 (phosphorylation)
* MET -> JAK1/JAK2; SRC; GAB1; PLCG1/PLCG2; SHC1 group
* the complex of MET + ERBB3 -> JAK1/JAK2; SRC; GAB1; PLCG1/PLCG2; SHC1 group
* IGF1 -> IGF1R
* IGF1R -> JAK1/JAK2; SRC; GAB1; PLCG1/PLCG2; SHC1 group
* VEGFA -> KDR
* KDR -> JAK1/JAK2; SRC; GAB1; PLCG1/PLCG2; SHC1 group
* PDGFA group (PDGFA, PDGFB, PDGFD, PDGFC) -> PDGFRA/PDGFRB
* PDGFRA/PDGFRB -> JAK1/JAK2; SRC; GAB1; PLCG1/PLCG2; SHC1 group
* NF1 -| HRAS/KRAS/NRAS (missing interaction)
* FGF2 -> FGFR2/FGFR3
* FGFR2/FGFR3 -> JAK1/JAK2; SRC; GAB1; PLCG1/PLCG2; SHC1 group
* GAS6 -> AXL
* AXL -> JAK1/JAK2; SRC; GAB1; PLCG1/PLCG2; SHC1 group
* IL6 -> IL6R
* IL6R -> JAK1/JAK2; SRC; GAB1; PLCG1/PLCG2; SHC1 group

Genes:
* PIK3CB (100432846): phosphatidylinositol 4,5-bisphosphate 3-kinase catalytic subunit beta isoform isoform X1 [K00922; EC 2.7.1.153]
* PIK3CG (100453085): phosphatidylinositol 4,5-bisphosphate 3-kinase catalytic subunit gamma isoform [K00922; EC 2.7.1.153]
* PIK3CA (100453779): phosphatidylinositol 4,5-bisphosphate 3-kinase catalytic subunit alpha isoform [K00922; EC 2.7.1.153]
* PIK3CD (103889133): phosphatidylinositol 4,5-bisphosphate 3-kinase catalytic subunit delta isoform isoform X1 [K00922; EC 2.7.1.153]
* PTEN (100171828): phosphatidylinositol 3,4,5-trisphosphate 3-phosphatase and dual-specificity protein phosphatase PTEN [K01110; EC 3.1.3.16, 3.1.3.48, 3.1.3.67]
* PLCG1 (100450941): 1-phosphatidylinositol 4,5-bisphosphate phosphodiesterase gamma-1 isoform X3 [K01116; EC 3.1.4.11]
* BAD (100454097): bcl2-associated agonist of cell death isoform X2 [K02158]
* BAX (100450682): apoptosis regulator BAX isoform X2 [K02159]
* BCL2 (100938429): apoptosis regulator Bcl-2 [K02161]
* PIK3R1 (100173589): phosphatidylinositol 3-kinase regulatory subunit alpha [K02649]
* PIK3R3 (100174298): phosphatidylinositol 3-kinase regulatory subunit gamma [K02649]
* PIK3R2 (100437617): phosphatidylinositol 3-kinase regulatory subunit beta [K02649]
* PIK3R5 (100455593): phosphoinositide 3-kinase regulatory subunit 5 isoform X3 [K02649]
* PRKCA (100434355): protein kinase C alpha type isoform X2 [K02677; EC 2.7.11.13]
* HRAS (100459427): GTPase HRas isoform X1 [K02833]
* RPS6 (100444624): small ribosomal subunit protein eS6 [K02991]
* 100451260: small subunit ribosomal protein S6e [K02991]
* GSK3B (100447772): glycogen synthase kinase-3 beta isoform X1 [K03083; EC 2.7.11.26]
* SOS2 (100434331): son of sevenless homolog 2 isoform X1 [K03099]
* SOS1 (100458733): son of sevenless homolog 1 isoform X1 [K03099]
* EIF4E2 (100173976): eukaryotic translation initiation factor 4E type 2 [K03259]
* EIF4E (100448282): eukaryotic translation initiation factor 4E isoform X1 [K03259]
* EIF4E1B (100456700): eukaryotic translation initiation factor 4E type 1B [K03259]
* EGF (100455021): pro-epidermal growth factor isoform X10 [K04357]
* PDGFA (100440212): platelet-derived growth factor subunit A isoform X2 [K04359]
* EGFR (100459280): epidermal growth factor receptor isoform X1 [K04361; EC 2.7.10.1]
* PDGFRA (100431735): platelet-derived growth factor receptor alpha isoform X2 [K04363; EC 2.7.10.1]
* GRB2 (100173972): growth factor receptor-bound protein 2 [K04364]
* BRAF (100442288): serine/threonine-protein kinase B-raf isoform X6 [K04365; EC 2.7.11.1]
* RAF1 (100173732): RAF proto-oncogene serine/threonine-protein kinase [K04366; EC 2.7.11.1]
* MAP2K1 (100446021): dual specificity mitogen-activated protein kinase kinase 1 [K04368; EC 2.7.12.2]
* MAP2K2 (100450988): dual specificity mitogen-activated protein kinase kinase 2 isoform X1 [K04369; EC 2.7.12.2]
* MAPK1 (100169740): mitogen-activated protein kinase 1 [K04371; EC 2.7.11.24]
* MAPK3 (100431824): mitogen-activated protein kinase 3 [K04371; EC 2.7.11.24]
* JAK2 (100172517): tyrosine-protein kinase JAK2 [K04447; EC 2.7.10.2]
* AKT1 (100442100): RAC-alpha serine/threonine-protein kinase isoform X2 [K04456; EC 2.7.11.1]
* AKT3 (100448114): RAC-gamma serine/threonine-protein kinase isoform X1 [K04456; EC 2.7.11.1]
* AKT2 (100454279): RAC-beta serine/threonine-protein kinase isoform X3 [K04456; EC 2.7.11.1]
* BCL2L1 (100453051): bcl-2-like protein 1 [K04570]
* RPS6KB1 (100456988): ribosomal protein S6 kinase beta-1 isoform X1 [K04688; EC 2.7.11.1]
* RPS6KB2 (100459428): ribosomal protein S6 kinase beta-2 isoform X2 [K04688; EC 2.7.11.1]
* 100462008: LOW QUALITY PROTEIN: ribosomal protein S6 kinase beta-1 [K04688; EC 2.7.11.1]
* STAT3 (100171541): signal transducer and activator of transcription 3 [K04692]
* IL6R (100459702): interleukin-6 receptor subunit alpha isoform X2 [K05055]
* ERBB2 (100450307): receptor tyrosine-protein kinase erbB-2 isoform X2 [K05083; EC 2.7.10.1]
* ERBB3 (100174431): receptor tyrosine-protein kinase erbB-3 precursor [K05084; EC 2.7.10.1]
* IGF1R (100172156): insulin-like growth factor 1 receptor [K05087; EC 2.7.10.1]
* PDGFRB (100460001): platelet-derived growth factor receptor beta isoform X1 [K05089; EC 2.7.10.1]
* FGFR2 (100171540): fibroblast growth factor receptor 2 [K05093; EC 2.7.10.1]
* FGFR3 (100433126): fibroblast growth factor receptor 3 isoform X4 [K05094; EC 2.7.10.1]
* KDR (100462446): vascular endothelial growth factor receptor 2 [K05098; EC 2.7.10.1]
* MET (100137030): hepatocyte growth factor receptor precursor [K05099; EC 2.7.10.1]
* AXL (100939025): tyrosine-protein kinase receptor UFO isoform X1 [K05115; EC 2.7.10.1]
* IL6 (100453941): interleukin-6 isoform X2 [K05405]
* VEGFA (100448769): vascular endothelial growth factor A, long form isoform X1 [K05448]
* PDGFD (100172718): platelet-derived growth factor D precursor [K05450]
* PDGFC (100437861): platelet-derived growth factor C isoform X2 [K05450]
* NRG1 (100171905): pro-neuregulin-1, membrane-bound isoform [K05455]
* NRG2 (100432995): pro-neuregulin-2, membrane-bound isoform isoform X1 [K05456]
* IGF1 (100444645): insulin-like growth factor I isoform X4 [K05459]
* HGF (100462115): hepatocyte growth factor isoform X1 [K05460]
* GAS6 (100461292): growth arrest-specific protein 6 isoform X2 [K05464]
* SRC (100436498): proto-oncogene tyrosine-protein kinase Src isoform X1 [K05704; EC 2.7.10.2]
* PLCG2 (100457650): 1-phosphatidylinositol 4,5-bisphosphate phosphodiesterase gamma-2 isoform X1 [K05859; EC 3.1.4.11]
* SHC1 (100173225): SHC-transforming protein 1 [K06279]
* SHC4 (100431574): SHC-transforming protein 4 [K06279, K17449]
* SHC3 (100462011): SHC-transforming protein 3 isoform X2 [K06279, K17448]
* MTOR (100456786): serine/threonine-protein kinase mTOR [K07203; EC 2.7.11.1]
* EIF4EBP1 (100455169): eukaryotic translation initiation factor 4E-binding protein 1 [K07205]
* KRAS (100462513): GTPase KRas isoform X1 [K07827]
* NRAS (100174317): GTPase NRas [K07828]
* NF1 (100440043): neurofibromin 1 [K08052]
* TGFA (100172994): protransforming growth factor alpha precursor [K08774]
* ARAF (100431871): serine/threonine-protein kinase A-Raf isoform X2 [K08845; EC 2.7.11.1]
* FOXO3 (100451077): forkhead box protein O3 isoform X1 [K09408]
* GAB1 (100458884): GRB2-associated-binding protein 1 isoform X1 [K09593]
* JAK1 (100433477): tyrosine-protein kinase JAK1 isoform X1 [K11217; EC 2.7.10.2]
* BCL2L11 (100443209): bcl-2-like protein 11 isoform X1 [K16341]
* PDGFB (100460243): platelet-derived growth factor subunit B [K17386]
* SHC2 (100445042): SHC-transforming protein 2 [K17447]
* FGF2 (100459751): fibroblast growth factor 2 [K18497]
* PRKCB (100439900): protein kinase C beta type isoform X2 [K19662; EC 2.7.11.13]
* PRKCG (100451563): protein kinase C gamma type isoform X1 [K19663; EC 2.7.11.13]
